Pathway: Monobactam biosynthesis - Serratia ficaria
KEGG pathway sfj00261
Organism: Serratia ficaria (Prokaryotes > Bacteria > Enterobacteria > Serratia)
Projected from a reference pathway through KEGG orthologs, so not all of it need apply to this organism.
Class: Metabolism > Biosynthesis of other secondary metabolites

[Reactions]
L-4-Hydroxyphenylglycine + L-Arginine + L-Serine => Nocardicin G. 5 ATP + 3 L-4-Hydroxyphenylglycine + L-Arginine + L-Serine + H2O <=> 5 AMP + 5 Diphosphate + Nocardicin G + L-4-Hydroxyphenylglycyl-L-arginine (R10880). Catalysed by MbtH protein: mbtH_1 (SAMEA4384070_0302), mbtH_2 (SAMEA4384070_1828).
L-Aspartate => 4-Phospho-L-aspartate. ATP + L-Aspartate <=> ADP + 4-Phospho-L-aspartate (R00480, EC 2.7.2.4). Catalysed by aspartate kinase: lysC (SAMEA4384070_4446); bifunctional aspartokinase / homoserine dehydrogenase 1: thrA (SAMEA4384070_0712); bifunctional aspartokinase / homoserine dehydrogenase 2: metL (SAMEA4384070_4719).
Sulfate => Adenylyl sulfate. ATP + Sulfate <=> Diphosphate + Adenylyl sulfate (R00529, EC 2.7.7.4). Catalysed by sulfate adenylyltransferase subunit 1: cysN (SAMEA4384070_0847); sulfate adenylyltransferase subunit 2: cysD (SAMEA4384070_0846).
Pyruvate + L-Aspartate 4-semialdehyde => (2S,4S)-4-Hydroxy-2,3,4,5-tetrahydrodipicolinate. L-Aspartate 4-semialdehyde + Pyruvate <=> (2S,4S)-4-Hydroxy-2,3,4,5-tetrahydrodipicolinate + H2O (R10147, EC 4.3.3.7). Catalysed by 4-hydroxy-tetrahydrodipicolinate synthase: dapA_2 (SAMEA4384070_2287), dapA_3 (SAMEA4384070_3633).
(2S,4S)-4-Hydroxy-2,3,4,5-tetrahydrodipicolinate => 2,3,4,5-Tetrahydrodipicolinate. 2,3,4,5-Tetrahydrodipicolinate + NAD+ + H2O <=> (2S,4S)-4-Hydroxy-2,3,4,5-tetrahydrodipicolinate + NADH + H+ (R04198, EC 1.17.1.8). Catalysed by 4-hydroxy-tetrahydrodipicolinate reductase: dapB (SAMEA4384070_0734).
(2S,4S)-4-Hydroxy-2,3,4,5-tetrahydrodipicolinate => 2,3,4,5-Tetrahydrodipicolinate. 2,3,4,5-Tetrahydrodipicolinate + NADP+ + H2O <=> (2S,4S)-4-Hydroxy-2,3,4,5-tetrahydrodipicolinate + NADPH + H+ (R04199, EC 1.17.1.8). Catalysed by 4-hydroxy-tetrahydrodipicolinate reductase: dapB.
Tabtoxinine-beta-lactam => N1-Acetyl-tabtoxinine-beta-lactam. Acetyl-CoA + Tabtoxinine-beta-lactam <=> CoA + N1-Acetyl-tabtoxinine-beta-lactam (R10893, EC 2.3.1.-). Catalysed by acetyltransferase: ttr_1 (SAMEA4384070_0249).

[Other genes on the map]
asd (SAMEA4384070_4605): Aspartate-semialdehyde dehydrogenase [K00133; EC 1.2.1.11]
